Organism: Isoalcanivorax pacificus W11-5. Proteins placed by automatic annotation (unreviewed entries).

Member: long-chain-acyl-CoA dehydrogenase (EC 1.3.8.8); medium-chain acyl-CoA dehydrogenase (EC 1.3.8.7). Genes: fadE (S7S_05680, A0A0B4XHD6), S7S_07325 (A0A0B4XL80)
  a long-chain 2,3-saturated fatty acyl-CoA + oxidized [electron-transfer flavoprotein] + H(+) = a long-chain (2E)-enoyl-CoA + reduced [electron-transfer flavoprotein] [RHEA:17721]
  a medium-chain 2,3-saturated fatty acyl-CoA + oxidized [electron-transfer flavoprotein] + H(+) = a medium-chain (2E)-enoyl-CoA + reduced [electron-transfer flavoprotein] [RHEA:14477]
Member: acetyl-CoA C-acyltransferase (EC 2.3.1.16). Genes: fadA (S7S_12550, A0A0B4XRP8)
  an acyl-CoA + acetyl-CoA = a 3-oxoacyl-CoA + CoA [RHEA:21564]
Member: 3-hydroxyacyl-CoA dehydrogenase (EC 1.1.1.35). Genes: S7S_11070 (A0A0B4XNG0), fadB (S7S_12545, A0A0B4XP94)
  a (3S)-3-hydroxyacyl-CoA + NAD(+) = a 3-oxoacyl-CoA + NADH + H(+) [RHEA:22432]
Other members. Genes: S7S_16295 (A0A0B4XR50)

Pathway: fatty acid beta-oxidation (lipid metabolism) in Isoalcanivorax pacificus W11-5.
